Amino acid metabolism > biosynthesis > aspartate family > aspartate-derived amino acids > methionine > L-homocysteine S-methyltransferase activities
Miscanthus sinensis, MapMan bin assignment (PLAZA 5.0)

Identifier: 4.1.2.2.6.2
Parent bin: Amino acid metabolism > biosynthesis > aspartate family > aspartate-derived amino acids > methionine
Child terms with annotated genes: Amino acid metabolism > biosynthesis > aspartate family > aspartate-derived amino acids > methionine > L-homocysteine S-methyltransferase activities > methyl-tetrahydrofolate-dependent methionine synthase (5)

Amino acid metabolism > biosynthesis > aspartate family > aspartate-derived amino acids > methionine > L-homocysteine S-methyltransferase activities > methyl-tetrahydrofolate-dependent methionine synthase (5):
- Misin11G248400
- Misin15G179100
- Misin02G116400
- Misin14G168800
- Misin01G145800
